A KEGG organism pathway
Organism: Tuwongella immobilis (Prokaryotes > Bacteria > Planctomycetota > Tuwongella)
Genes are placed on KEGG's reference pathway by orthology. The organism may not use every step.
Only part of this genome's gene assignments is listed here.

## Reactions
- D-Glucose 1-phosphate => dTDP-glucose. dTTP + D-Glucose 1-phosphate <=> Diphosphate + dTDP-glucose (R02328, EC 2.7.7.24). Catalysed by glucose-1-phosphate thymidylyltransferase: GMBLW1_05080.

Name of this pathway: Polyketide sugar unit biosynthesis - Tuwongella immobilis
KEGG pathway tim00523
Class: Metabolism > Metabolism of terpenoids and polyketides

## Modules complete in this genome
- dTDP-L-Rha biosynthesis, Glc-1P => dTDP-L-Rha (M00793)
